Propanoyl-CoA degradation in Propioniciclava tarda

Class: Metabolic intermediate metabolism. Proteins placed by automatic annotation (unreviewed entries).

Sub-pathway: succinyl-CoA from propanoyl-CoA
Step 3 of 3: methylmalonyl-CoA mutase (EC 5.4.99.2). Genes: mutA (ET996_04350, A0A4Q9KMB9)
  (R)-methylmalonyl-CoA = succinyl-CoA [RHEA:22888]
